L-proline degradation into L-glutamate in Buttiauxella warmboldiae

Class: Amino-acid degradation. Proteins placed by automatic annotation (unreviewed entries).

Sub-pathway: L-glutamate from L-proline
Step 2 of 2: L-glutamate gamma-semialdehyde dehydrogenase (EC 1.2.1.88); proline dehydrogenase (EC 1.5.5.2). Genes: EHN07_02145 (A0A3N5EF71)
  L-glutamate 5-semialdehyde + NAD(+) + H2O = L-glutamate + NADH + 2 H(+) [RHEA:30235]
  L-proline + a quinone = (S)-1-pyrroline-5-carboxylate + a quinol + H(+) [RHEA:23784]
